Organism: Populus trichocarpa
Source: PlantGSEA

Genes (3):
Potri.005G075700 Potri.001G278400 Potri.009G072900

Set: KEGG_ASPARAGINE_SYNTHASE_(GLUTAMINE-HYDROLYSING)
asparagine synthase (glutamine-hydrolysing)
